# Cell cycle organisation > cytokinesis > endoplasmic reticulum (ER) reorganisation > regulatory E3 ubiquitin protein ligase (LUNAPARK)

Organism: Gossypium hirsutum
Source: MapMan bin assignment (PLAZA 5.0)

Genes assigned to this bin (4):
- Gohir.D06G110100
- Gohir.A06G108000
- Gohir.D13G185500
- Gohir.A13G181800

Identifier: 13.4.5.3
Parent bin: Cell cycle organisation > cytokinesis > endoplasmic reticulum (ER) reorganisation
